MapMan bin: Protein biosynthesis > organelle machinery > mitochondrial ribosome > large ribosomal subunit proteome > component mtRPL10 or psRPL10
Species: Lupinus albus
Database: MapMan bin assignment (PLAZA 5.0)
Identifier: 17.7.1.1.10
Parent bin: Protein biosynthesis > organelle machinery > mitochondrial ribosome > large ribosomal subunit proteome

Genes assigned to this bin (2):
- Lalb_Chr13g0301081
- Lalb_Chr07g0179691
